Malonyl-CoA biosynthesis in Mucilaginibacter ginsenosidivorax

Class: Lipid metabolism. Proteins placed by automatic annotation (unreviewed entries).

Sub-pathway: malonyl-CoA from acetyl-CoA
Step 1 of 1: acetyl-CoA carboxytransferase (EC 2.1.3.15). Genes: accA (FSB76_09135, A0A5B8VXY8), accD (FSB76_30540, A0A5B8WD27)
  N(6)-carboxybiotinyl-L-lysyl-[protein] + acetyl-CoA = N(6)-biotinyl-L-lysyl-[protein] + malonyl-CoA [RHEA:54728]

Not placed at a step:
Other members. Genes: accC (FSB76_25815, A0A5B8W568)
